Organism: Opitutus terrae PB90-1. Proteins placed by automatic annotation (unreviewed entries).

Member: UDP-glucose 4-epimerase (EC 5.1.3.2). Genes: Oter_3289 (B1ZTB4), Oter_2971 (B1ZYA6)
  UDP-alpha-D-glucose = UDP-alpha-D-galactose [RHEA:22168]

Pathway: galactose metabolism (carbohydrate metabolism) in Opitutus terrae PB90-1.
